Pyrimidine metabolism - Lactococcus taiwanensis
KEGG pathway lti00240
Organism: Lactococcus taiwanensis (Prokaryotes > Bacteria > Bacilli > Lactococcus)
Derived from the reference map by orthology, which does not show that the pathway is active here.
Class: Metabolism > Nucleotide metabolism

De novo pyrimidine biosynthesis, glutamine (+ PRPP) => UMP (module M00051, partly present)
(1) L-Glutamine => Carbamoyl phosphate. 2 ATP + L-Glutamine + HCO3- + H2O <=> 2 ADP + Orthophosphate + L-Glutamate + Carbamoyl phosphate (R00575, EC 6.3.5.5). Catalysed by carbamoyl-phosphate synthase large subunit: carB (JW886_06420); carbamoyl-phosphate synthase small subunit: carA (JW886_07250).
(2) Carbamoyl phosphate => N-Carbamoyl-L-aspartate. Carbamoyl phosphate + L-Aspartate <=> Orthophosphate + N-Carbamoyl-L-aspartate (R01397, EC 2.1.3.2). Catalysed by aspartate carbamoyltransferase catalytic subunit: JW886_07255.
(3) N-Carbamoyl-L-aspartate <=> (S)-Dihydroorotate. (S)-Dihydroorotate + H2O <=> N-Carbamoyl-L-aspartate (R01993, EC 3.5.2.3). Catalysed by dihydroorotase: JW886_05300.
(4) (S)-Dihydroorotate <=> Orotate. (S)-Dihydroorotate + Fumarate <=> Orotate + Succinate (R01867, EC 1.3.98.1). Catalysed by dihydroorotate dehydrogenase (fumarate): JW886_07030. Alternatively: (S)-Dihydroorotate + NAD+ <=> Orotate + H+ + NADH (R01869, EC 1.3.1.14). Catalysed by dihydroorotate dehydrogenase electron transfer subunit: JW886_06365; dihydroorotate dehydrogenase (NAD+) catalytic subunit: JW886_06360.
(5) Orotate + 5-Phospho-alpha-D-ribose 1-diphosphate <=> Orotidine 5'-phosphate. Orotidine 5'-phosphate + Diphosphate <=> Orotate + 5-Phospho-alpha-D-ribose 1-diphosphate (R01870, EC 2.4.2.10). Catalysed by orotate phosphoribosyltransferase: JW886_05295.
(6) Orotidine 5'-phosphate => UMP. Orotidine 5'-phosphate <=> UMP + CO2 (R00965, EC 4.1.1.23). Catalysed by orotidine-5'-phosphate decarboxylase: pyrF (JW886_06355).

Pyrimidine deoxyribonucleotide biosynthesis, UDP => dTTP (module M00938, partly present)
(1) UDP => dUDP. dUDP + Thioredoxin disulfide + H2O <=> Thioredoxin + UDP (R02018, EC 1.17.4.1). Catalysed by ribonucleoside-diphosphate reductase alpha chain: nrdE (JW886_05145); ribonucleoside-diphosphate reductase beta chain: nrdF (JW886_05140).
(2) dUDP <=> dUTP. Reaction R02331. No gene is listed for this step.
(3) dUTP => dUMP. dUTP + H2O <=> dUMP + Diphosphate (R02100, EC 3.6.1.23). Catalysed by dUTP diphosphatase: JW886_01870.
(4) dUMP => dTMP. dUMP + 5,10-Methylenetetrahydrofolate <=> Dihydrofolate + dTMP (R02101, EC 2.1.1.45). Catalysed by thymidylate synthase: JW886_07010.
(5) dTMP => dTDP. ATP + dTMP <=> ADP + dTDP (R02094, EC 2.7.4.9). Catalysed by dTMP kinase: JW886_02895.
(6) dTDP <=> dTTP. Reaction R02093. No gene is listed for this step.

Pyrimidine ribonucleotide biosynthesis, UMP => UDP/UTP,CDP/CTP (module M00052, partly present)
(1) UMP <=> UDP. ATP + UMP <=> ADP + UDP (R00158, EC 2.7.4.22). Catalysed by uridylate kinase: JW886_09430.
(2) UDP <=> UTP. Reaction R00156. No gene is listed for this step.
(3) UTP => CTP. ATP + UTP + Ammonia <=> ADP + Orthophosphate + CTP (R00571, EC 6.3.4.2). Catalysed by CTP synthase: JW886_03105. Alternatively: ATP + UTP + L-Glutamine + H2O <=> ADP + Orthophosphate + CTP + L-Glutamate (R00573, EC 6.3.4.2). Catalysed by CTP synthase: JW886_03105.
(4) CTP <=> CDP. Reaction R00570. No gene is listed for this step.

Further reactions
  Uracil => UMP. UMP + Diphosphate <=> Uracil + 5-Phospho-alpha-D-ribose 1-diphosphate (R00966, EC 2.4.2.9). Catalysed by uracil phosphoribosyltransferase: upp (JW886_09075); pyrimidine operon attenuation protein / uracil phosphoribosyltransferase: pyrR (JW886_07265).
  Uridine => UMP. ATP + Uridine <=> ADP + UMP (R00964, EC 2.7.1.48). Catalysed by uridine kinase: udk (JW886_07845).
  Uridine => UMP. UTP + Uridine <=> UDP + UMP (R00967). Catalysed by uridine kinase: udk.
  Uridine => UMP. GTP + Uridine <=> GDP + UMP (R00968, EC 2.7.1.48). Catalysed by uridine kinase: udk.
  Uridine => UMP. ITP + Uridine <=> IDP + UMP (R00970). Catalysed by uridine kinase: udk.
  Uridine <=> Uracil. Uridine + Orthophosphate <=> Uracil + alpha-D-Ribose 1-phosphate (R01876, EC 2.4.2.2). Catalysed by pyrimidine-nucleoside phosphorylase: JW886_06540.
  Uridine => UMP. dGTP + Uridine <=> dGDP + UMP (R01880). Catalysed by uridine kinase: udk.
  Uridine => UMP. dTTP + Uridine <=> dTDP + UMP (R02097). Catalysed by uridine kinase: udk.
  Uridine => UMP. dCTP + Uridine <=> dCDP + UMP (R02327). Catalysed by uridine kinase: udk.
  Uridine => UMP. dUTP + Uridine <=> dUDP + UMP (R02332). Catalysed by uridine kinase: udk.
  dUMP => dUDP. ATP + dUMP <=> ADP + dUDP (R02098, EC 2.7.4.9). Catalysed by dTMP kinase: JW886_02895.
  Deoxyuridine => dUMP. ATP + Deoxyuridine <=> ADP + dUMP (R02099, EC 2.7.1.21). Catalysed by thymidine kinase: JW886_03475.
  Deoxyuridine <=> Uracil. Deoxyuridine + Orthophosphate <=> Uracil + 2-Deoxy-D-ribose 1-phosphate (R02484, EC 2.4.2.2). Catalysed by pyrimidine-nucleoside phosphorylase: JW886_06540.
  Thymidine => dTMP. ATP + Thymidine <=> ADP + dTMP (R01567, EC 2.7.1.21). Catalysed by thymidine kinase: JW886_03475.
  Thymidine <=> Thymine + 2-Deoxy-D-ribose 1-phosphate. Thymidine + Orthophosphate <=> Thymine + 2-Deoxy-D-ribose 1-phosphate (R01570, EC 2.4.2.2). Catalysed by pyrimidine-nucleoside phosphorylase: JW886_06540.
  UTP => dUTP. UTP + Formate <=> dUTP + CO2 + H2O (R11635, EC 1.1.98.6). Catalysed by ribonucleoside-triphosphate reductase (formate): nrdD (JW886_02270).
  Cytosine <=> Cytidine. Cytidine + Orthophosphate <=> Cytosine + alpha-D-Ribose 1-phosphate (R02296, EC 2.4.2.2). Catalysed by pyrimidine-nucleoside phosphorylase: JW886_06540.
  Cytidine => CMP. ATP + Cytidine <=> ADP + CMP (R00513, EC 2.7.1.48). Catalysed by uridine kinase: udk.
  Cytidine => CMP. UTP + Cytidine <=> UDP + CMP (R00516). Catalysed by uridine kinase: udk.
  CMP <=> CDP. ATP + CMP <=> ADP + CDP (R00512, EC 2.7.4.25). Catalysed by CMP/dCMP kinase: JW886_08025.
  CDP => dCDP. dCDP + Thioredoxin disulfide + H2O <=> Thioredoxin + CDP (R02024, EC 1.17.4.1). Catalysed by ribonucleoside-diphosphate reductase alpha chain: nrdE; ribonucleoside-diphosphate reductase beta chain: nrdF.
  dCMP => dUMP. dCMP + H2O <=> dUMP + Ammonia (R01663, EC 3.5.4.12). Catalysed by dCMP deaminase: JW886_05590.
  dCMP <=> dCDP. ATP + dCMP <=> ADP + dCDP (R01665, EC 2.7.4.25). Catalysed by CMP/dCMP kinase: JW886_08025.
  Deoxycytidine => Deoxyuridine. Deoxycytidine + H2O <=> Deoxyuridine + Ammonia (R02485, EC 3.5.4.5). Catalysed by cytidine deaminase: JW886_06525.
  Cytidine => CMP. GTP + Cytidine <=> GDP + CMP (R00517, EC 2.7.1.48). Catalysed by uridine kinase: udk.
  Cytidine => CMP. dATP + Cytidine <=> dADP + CMP (R01548). Catalysed by uridine kinase: udk.
  Cytidine => Uridine. Cytidine + H2O <=> Uridine + Ammonia (R01878, EC 3.5.4.5). Catalysed by cytidine deaminase: JW886_06525.
  Cytidine => CMP. dGTP + Cytidine <=> dGDP + CMP (R02091). Catalysed by uridine kinase: udk.
  Cytidine => CMP. dCTP + Cytidine <=> dCDP + CMP (R02371). Catalysed by uridine kinase: udk.
  Cytidine => CMP. dUTP + Cytidine <=> dUDP + CMP (R02372). Catalysed by uridine kinase: udk.
  CTP => dCTP. CTP + Formate <=> dCTP + CO2 + H2O (R11636, EC 1.1.98.6). Catalysed by ribonucleoside-triphosphate reductase (formate): nrdD.
